Pathway: Monobactam biosynthesis - Tessaracoccus palaemonis
KEGG pathway tej00261
Organism: Tessaracoccus palaemonis (Prokaryotes > Bacteria > Actinomycetota > Tessaracoccus)
Projected from a reference pathway through KEGG orthologs, so not all of it need apply to this organism.
Only part of this genome's gene assignments is listed here.
Class: Metabolism > Biosynthesis of other secondary metabolites

[Reactions]
  L-Aspartate => 4-Phospho-L-aspartate. ATP + L-Aspartate <=> ADP + 4-Phospho-L-aspartate (R00480, EC 2.7.2.4). Catalysed by aspartate kinase: KDB89_01520.
  Sulfate => Adenylyl sulfate. ATP + Sulfate <=> Diphosphate + Adenylyl sulfate (R00529, EC 2.7.7.4). Catalysed by sulfate adenylyltransferase subunit 1: KDB89_11250; sulfate adenylyltransferase subunit 2: cysD (KDB89_11255).
  Pyruvate + L-Aspartate 4-semialdehyde => (2S,4S)-4-Hydroxy-2,3,4,5-tetrahydrodipicolinate. L-Aspartate 4-semialdehyde + Pyruvate <=> (2S,4S)-4-Hydroxy-2,3,4,5-tetrahydrodipicolinate + H2O (R10147, EC 4.3.3.7). Catalysed by 4-hydroxy-tetrahydrodipicolinate synthase: dapA (KDB89_03530).
  (2S,4S)-4-Hydroxy-2,3,4,5-tetrahydrodipicolinate => 2,3,4,5-Tetrahydrodipicolinate. 2,3,4,5-Tetrahydrodipicolinate + NAD+ + H2O <=> (2S,4S)-4-Hydroxy-2,3,4,5-tetrahydrodipicolinate + NADH + H+ (R04198, EC 1.17.1.8). Catalysed by 4-hydroxy-tetrahydrodipicolinate reductase: dapB (KDB89_08870).
  (2S,4S)-4-Hydroxy-2,3,4,5-tetrahydrodipicolinate => 2,3,4,5-Tetrahydrodipicolinate. 2,3,4,5-Tetrahydrodipicolinate + NADP+ + H2O <=> (2S,4S)-4-Hydroxy-2,3,4,5-tetrahydrodipicolinate + NADPH + H+ (R04199, EC 1.17.1.8). Catalysed by 4-hydroxy-tetrahydrodipicolinate reductase: dapB.

[Other genes on the map]
  KDB89_11655: aspartate-semialdehyde dehydrogenase [K00133; EC 1.2.1.11]
